# Photosynthesis > carbon dioxide-bicarbonate interconversion > alpha-type carbonic anhydrase

Organism: Tarenaya hassleriana
Source: MapMan bin assignment (PLAZA 5.0)

Genes assigned to this bin (6):
- THA.LOC104824867
- THA.LOC104804905
- THA.LOC104807067
- THA.LOC104799761
- THA.LOC104827407
- THA.LOC104800592

Identifier: 1.5.1
Parent bin: Photosynthesis > carbon dioxide-bicarbonate interconversion
